L-proline biosynthesis in Boletus reticuloceps

Class: Amino-acid biosynthesis. Proteins placed by automatic annotation (unreviewed entries).

Sub-pathway: L-glutamate 5-semialdehyde from L-ornithine
Step 1 of 1: ornithine aminotransferase (EC 2.6.1.13). Genes: JVT61DRAFT_4766 (A0A8I3A8S2)
  a 2-oxocarboxylate + L-ornithine = L-glutamate 5-semialdehyde + an L-alpha-amino acid [RHEA:13877]

Sub-pathway: L-proline from L-glutamate 5-semialdehyde
Step 1 of 1: pyrroline-5-carboxylate reductase (EC 1.5.1.2). Genes: JVT61DRAFT_2365 (A0A8I2YQV5)
  L-proline + NADP(+) = (S)-1-pyrroline-5-carboxylate + NADPH + 2 H(+) [RHEA:14109]
